Organism: Zoysia japonica ssp. nagirizaki
Source: MapMan bin assignment (PLAZA 5.0)

Genes assigned to this bin (3):
- Zjn_sc00033.1.g02215.1.br
- Zjn_sc00131.1.g00605.1.br
- Zjn_sc00028.1.g02995.1.br

MapMan bin: Lipid metabolism > fatty acid biosynthesis > endoplasmic reticulum-localized fatty acid elongase (FAE) system > fatty acid elongation complex > condensing enzyme activities > 3-ketoacyl-CoA synthase (KCS)
Identifier: 5.1.6.1.4.1
Parent bin: Lipid metabolism > fatty acid biosynthesis > endoplasmic reticulum-localized fatty acid elongase (FAE) system > fatty acid elongation complex > condensing enzyme activities
